# Protein modification > phosphorylation > CMGC protein kinase superfamily > CK-II protein kinase heterodimer > catalytic subunit alpha

Organism: Coffea canephora
Source: MapMan bin assignment (PLAZA 5.0)

Genes assigned to this bin (4):
- Cc07_g06830
- Cc07_g06940
- Cc07_g06950
- Cc10_g05580

Identifier: 18.4.3.9.1
Parent bin: Protein modification > phosphorylation > CMGC protein kinase superfamily > CK-II protein kinase heterodimer
